Organism: Rattus norvegicus (translated from human by orthology)
Evidence: text mining, prediction, high-throughput screens or automatic expansion of pathway diagrams; not curated as such by hand

Text-mined or predicted regulation:
Transcription factors without a cited paper, each regulates transcription of [this gene product]: A0A8I5ZMQ8, Hnf4a [ENCODE-proximal, PAZAR, DoRothEA confidence D]; A6HRJ3, A6IQQ6, A6KIC0, Tgif2, Zfx [ReMap, DoRothEA confidence D]; A6KC47, Egr1, Esr1, Tfap2c [PAZAR, DoRothEA confidence D]; E2f4 [ARACNe-GTEx, PAZAR, DoRothEA confidence D]; Esrra, Myc, Nr3c1, Zeb1 [ENCODE-proximal]; Ets1 [ARACNe-GTEx, JASPAR, PAZAR, DoRothEA confidence B]; Srebf1 [ARACNe-GTEx, ReMap, DoRothEA confidence C]

Target: Mfsd3
Identifier: Q4V8E5
Protein name: Solute carrier family 33 member 2